Fatty acid biosynthesis in Enorma shizhengliae
Subsystem of 2596942.3 (emmamglass/ProbioticsAndWomensHealth), a genome-scale metabolic model of Enorma shizhengliae. It holds 36 reactions and 12 genes.
The model file names no subsystems; reactions are grouped by the subsystem or pathway that their identifiers have in BiGG, VMH, KEGG or MetaCyc, so a group may be only a fragment of its pathway.
The model names genes by KEGG entries, such as olo:ADJ70_07920. These are probably homologs, not this organism's own genes.

1. 2enoyl-acp reductase (c4:0), EC 1.3.1.9, 2.3.1.86
   Butyryl-ACP + NAD <-> But-2-enoyl-[acyl-carrier protein] + NADH + 2 H+  (cytosol)
   Genes: olo:ADJ70_07920

2. Crotonoyl-[Acyl-Carrier-Protein] Hydratase, EC 4.2.1.58
   (R)-3-Hydroxybutanoyl-[acyl-carrier protein] <-> H2O + But-2-enoyl-[acyl-carrier protein]  (cytosol)
   Genes: caer:CSV91_05250

3. C-acyltransferase(decarboxylating, oxoacyl- and enoyl-reducing), EC 1.3.1.9, 2.3.1.86
   Myristoyl-ACP + NAD <-> (2E)-Tetradecenoyl-[acp] + NADH + 2 H+  (cytosol)
   Genes: olo:ADJ70_07920

4. Fatty-Acid Synthase, EC 2.3.1.85, 2.3.1.86, 4.2.1.59
   HMA <-> H2O + (2E)-Tetradecenoyl-[acp]  (cytosol)
   Genes: caer:CSV91_05250

5. Trans Dodec-2-Enoyl-[Acp] Reductase, EC 1.3.1.9, 2.3.1.86
   Dodecanoyl-ACP + NAD <-> (2E)-Dodecenoyl-[acp] + NADH + 2 H+  (cytosol)
   Genes: olo:ADJ70_07920

6. Fatty-Acid Synthase, EC 2.3.1.85, 2.3.1.86, 4.2.1.58
   D-3-Hydroxydodecanoyl-[acp] <-> H2O + (2E)-Dodecenoyl-[acp]  (cytosol)
   Genes: caer:CSV91_05250

7. 2enoyl-acp reductase (c16:0), EC 1.3.1.9, 2.3.1.86
   hexadecanoyl-acp + NAD <-> (2E)-Hexadecenoyl-[acp] + NADH + H+  (cytosol)
   Genes: olo:ADJ70_07920

8. Fatty-Acid Synthase, EC 2.3.1.85, 2.3.1.86, 4.2.1.61
   2 H+ + R-3-hydroxypalmitoyl-acyl-carrierprotein- <-> H2O + (2E)-Hexadecenoyl-[acp]  (cytosol)
   Genes: caer:CSV91_05250

9. Trans Oct-2-Enoyl-[Acp] Reductase, EC 1.3.1.9, 2.3.1.86
   Octanoyl-ACP + NAD <-> (2E)-Octenoyl-[acp] + NADH + H+  (cytosol)
   Genes: olo:ADJ70_07920

10. Fatty-Acid Synthase, EC 2.3.1.85, 2.3.1.86, 4.2.1.58
   (R)-3-Hydroxyoctanoyl-[acyl-carrier protein] <-> H2O + (2E)-Octenoyl-[acp]  (cytosol)
   Genes: caer:CSV91_05250

11. 2enoyl-acp reductase (c10:0), EC 1.3.1.9, 2.3.1.86
   Decanoyl-ACP + NAD <-> (2E)-Decenoyl-[acp] + NADH + 2 H+  (cytosol)
   Genes: olo:ADJ70_07920

12. Fatty-Acid Synthase, EC 2.3.1.85, 2.3.1.86, 4.2.1.58
   (R)-3-Hydroxydecanoyl-[acyl-carrier protein] <-> H2O + H+ + (2E)-Decenoyl-[acp]  (cytosol)
   Genes: caer:CSV91_05250

13. Trans Hex-2-Enoyl-[Acp]-Reductase, EC 1.3.1.9, 2.3.1.86
   Hexanoyl-ACP + NAD <-> (2E)-Hexenoyl-[acp] + NADH + H+  (cytosol)
   Genes: olo:ADJ70_07920

14. Fatty-Acid Synthase, EC 2.3.1.85, 2.3.1.86, 4.2.1.58
   D-3-Hydroxyhexanoyl-[acp] <-> H2O + (2E)-Hexenoyl-[acp]  (cytosol)
   Genes: caer:CSV91_05250

15. ACCOACr, EC 6.4.1.2
   ATP + Acetyl-CoA + H2CO3 -> Malonyl-CoA + ADP + Phosphate + H+  (cytosol)
   Genes: caer:CSV91_05255 or caer:CSV91_05245 or lfr:LC40_0226

16. FabD, EC 2.3.1.39, 2.3.1.85, 2.3.1.86
   H+ + Malonyl-CoA + ACP <-> CoA + Malonyl-acyl-carrierprotein-  (cytosol)
   Genes: caer:CSV91_05270

17. 3-oxo-hexanoyl-[acyl-carrier protein] synthase, EC 2.3.1.179, 2.3.1.180, 2.3.1.41
   Malonyl-acyl-carrierprotein- + Butyryl-ACP <-> CO2 + 3-Oxohexanoyl-[acp] + ACP  (cytosol)
   Genes: olo:ADJ70_07935

18. 3-Hydroxyhexanoyl-[Acyl-Carrier Protein] Reductase, EC 1.1.1.100, 2.3.1.85, 2.3.1.86
   D-3-Hydroxyhexanoyl-[acp] + NADP <-> 3-Oxohexanoyl-[acp] + NADPH  (cytosol)
   Genes: bprs:CK3_07290 or caer:CSV91_05265 or nao:Y958_26175

19. Fatty-Acyl-Acp Hydrolase (N-C8:0), EC 3.1.2.-, 3.1.2.14
   H2O + Octanoyl-ACP <-> octanoate + H+ + ACP  (cytosol)
   Genes: rto:RTO_14210

20. Fatty-Acyl-Acp Hydrolase (N-C10:0), EC 3.1.2.-, 3.1.2.14
   H2O + Decanoyl-ACP <-> Decanoate + H+ + ACP  (cytosol)
   Genes: rto:RTO_14210

21. 3.1.2.21-RXN, EC 3.1.2.14
   H2O + Dodecanoyl-ACP <-> ddca + H+ + ACP  (cytosol)
   Genes: rto:RTO_14210

22. 3-oxoacyl-[acyl-carrier-protein] synthase, EC 2.3.1.179, 2.3.1.180, 2.3.1.41
   Myristoyl-ACP + Malonyl-acyl-carrierprotein- <-> CO2 + 3-oxohexadecanoyl-acp + ACP  (cytosol)
   Genes: olo:ADJ70_07935

23. (3R)-3-Hydroxypalmitoyl-[acyl-carrier-protein]:NADP+ oxidoreductase, EC 1.1.1.100, 2.3.1.85, 2.3.1.86
   R-3-hydroxypalmitoyl-acyl-carrierprotein- + NADP + 2 H+ <-> 3-oxohexadecanoyl-acp + NADPH  (cytosol)
   Genes: bprs:CK3_07290 or caer:CSV91_05265 or nao:Y958_26175

24. 3-oxo-decanoyl-[acyl-carrier protein] synthase, EC 2.3.1.179, 2.3.1.180, 2.3.1.41
   Octanoyl-ACP + Malonyl-acyl-carrierprotein- <-> CO2 + 3-oxodecanoyl-acp + ACP  (cytosol)
   Genes: olo:ADJ70_07935

25. (3R)-3-Hydroxydecanoyl-[acyl-carrier-protein]:NADP+ oxidoreductase, EC 1.1.1.100, 2.3.1.85, 2.3.1.86
   (R)-3-Hydroxydecanoyl-[acyl-carrier protein] + NADP <-> 3-oxodecanoyl-acp + NADPH + H+  (cytosol)
   Genes: bprs:CK3_07290 or caer:CSV91_05265 or nao:Y958_26175

26. Beta-Ketoacyl-Acp Synthetase, EC 2.3.1.179, 2.3.1.180, 2.3.1.41
   Dodecanoyl-ACP + Malonyl-acyl-carrierprotein- <-> CO2 + 3-oxotetradecanoyl-acp + ACP  (cytosol)
   Genes: olo:ADJ70_07935

27. 3-Oxo-Meristoyl-[Acyl-Carrier Protein] Reductase, EC 1.1.1.100, 2.3.1.85, 2.3.1.86
   HMA + NADP <-> 3-oxotetradecanoyl-acp + NADPH  (cytosol)
   Genes: bprs:CK3_07290 or caer:CSV91_05265 or nao:Y958_26175

28. 3-oxo-octanoyl-[acyl-carrier protein] synthase, EC 2.3.1.179, 2.3.1.180, 2.3.1.41
   H+ + Hexanoyl-ACP + Malonyl-acyl-carrierprotein- <-> CO2 + 3-oxooctanoyl-acp + ACP  (cytosol)
   Genes: olo:ADJ70_07935

29. (3R)-3-Hydroxyoctanoyl-[acyl-carrier-protein]:NADP+ oxidoreductase, EC 1.1.1.100, 2.3.1.85, 2.3.1.86
   (R)-3-Hydroxyoctanoyl-[acyl-carrier protein] + NADP <-> 3-oxooctanoyl-acp + NADPH + H+  (cytosol)
   Genes: bprs:CK3_07290 or caer:CSV91_05265 or nao:Y958_26175

30. Acetoacetyl-[Acyl-Carrier Protein] Synthase, EC 2.3.1.179, 2.3.1.180, 2.3.1.41
   Acetyl-ACP + Malonyl-acyl-carrierprotein- <-> CO2 + Acetoacetyl-ACP + ACP  (cytosol)
   Genes: olo:ADJ70_07935

31. (3R)-3-Hydroxybutanoyl-[acyl-carrier protein]:NADP+ oxidoreductase, EC 1.1.1.100, 2.3.1.85, 2.3.1.86
   (R)-3-Hydroxybutanoyl-[acyl-carrier protein] + NADP <-> Acetoacetyl-ACP + NADPH  (cytosol)
   Genes: bprs:CK3_07290 or caer:CSV91_05265 or nao:Y958_26175

32. 3-oxo-dodecanoyl-[acyl-carrier protein] synthase, EC 2.3.1.179, 2.3.1.180, 2.3.1.41
   Decanoyl-ACP + Malonyl-acyl-carrierprotein- <-> CO2 + 3-oxododecanoyl-acp + ACP  (cytosol)
   Genes: olo:ADJ70_07935

33. 3-Oxo-Dodecanoyl-[Acyl-Carrier Protein] Reductase, EC 1.1.1.100, 2.3.1.85, 2.3.1.86
   D-3-Hydroxydodecanoyl-[acp] + NADP <-> 3-oxododecanoyl-acp + NADPH  (cytosol)
   Genes: bprs:CK3_07290 or caer:CSV91_05265 or nao:Y958_26175

34. 3-Oxoacyl-[Acyl-Carrier-Protein] Synthase Homolog, EC 2.3.1.-, 2.3.1.179, 2.3.1.41
   H+ + hexadecanoyl-acp + Malonyl-acyl-carrierprotein- <-> 3-Oxostearoyl-[acp] + CO2 + ACP  (cytosol)
   Genes: olo:ADJ70_07935

35. Oleoyl-[Acyl-Carrier-Protein] Hydrolase, EC 2.3.1.85, 3.1.2.14
   H2O + hexadecanoyl-acp <-> Palmitate + ACP  (cytosol)

36. Acyl-Coenzyme A Ligase, EC 6.2.1.3
   ATP + CoA + Palmitate -> PPi + AMP + H+ + Palmitoyl-CoA  (cytosol)
   Genes: bgm:CAL15_20670

Genes: olo:ADJ70_07920, caer:CSV91_05255, caer:CSV91_05245, lfr:LC40_0226, bprs:CK3_07290, caer:CSV91_05265, nao:Y958_26175, rto:RTO_14210, olo:ADJ70_07935, caer:CSV91_05250, bgm:CAL15_20670, caer:CSV91_05270